Organism: Dolichospermum compactum NIES-806. Proteins placed by automatic annotation (unreviewed entries).

Sub-pathway: GDP-L-fucose from GDP-alpha-D-mannose
Step 2 of 2: GDP-L-fucose synthase (EC 1.1.1.271). Genes: fcl (NIES806_33200, A0A1Z4V6E0)
  GDP-beta-L-fucose + NADP(+) = GDP-4-dehydro-alpha-D-rhamnose + NADPH + H(+) [RHEA:18885]

Pathway: GDP-L-fucose biosynthesis via de novo pathway (nucleotide-sugar biosynthesis) in Dolichospermum compactum NIES-806.
